Protoporphyrin-IX biosynthesis in Leptotrichia wadei

Class: Porphyrin-containing compound metabolism. Proteins placed by automatic annotation (unreviewed entries).

Sub-pathway: 5-aminolevulinate from L-glutamyl-tRNA(Glu)
Step 1 of 2: glutamyl-tRNA reductase (EC 1.2.1.70). Genes: hemA (HMPREF3180_01947, A0A133ZZM7)
  (S)-4-amino-5-oxopentanoate + tRNA(Glu) + NADP(+) = L-glutamyl-tRNA(Glu) + NADPH + H(+) [RHEA:12344]
Step 2 of 2: glutamate-1-semialdehyde 2,1-aminomutase (EC 5.4.3.8). Genes: hemL (HMPREF3180_01623, A0A134A6A4)
  (S)-4-amino-5-oxopentanoate = 5-aminolevulinate [RHEA:14265]

Sub-pathway: coproporphyrinogen-III from 5-aminolevulinate
Step 1 of 4: porphobilinogen synthase (EC 4.2.1.24). Genes: HMPREF3180_01629 (A0A134A603)
  2 5-aminolevulinate = porphobilinogen + 2 H2O + H(+) [RHEA:24064]
